Urate degradation in Streptomyces antimycoticus

Class: Purine metabolism. Proteins placed by automatic annotation (unreviewed entries).

Sub-pathway: (S)-allantoin from urate
Step 1 of 3: factor independent urate hydroxylase (EC 1.7.3.3). Genes: SANT12839_071370 (A0A4D4KB81)
  urate + O2 + H2O = 5-hydroxyisourate + H2O2 [RHEA:21368]
